AGORA2 Enterococcus flavescens ERR2221217: Pyruvate metabolism
Organism: Enterococcus flavescens ERR2221217
16 reactions and 23 genes.

reaction | equation | compartment | EC | gene rule | PMID
ACALD: acetaldehyde dehydrogenase (acetylating) | Acetaldehyde + Coenzyme A + Nicotinamide adenine dinucleotide ⇌ Acetyl-CoA + proton + Nicotinamide adenine dinucleotide - reduced | cytosol | 1.2.1.10 | ERR2221217.contigs.RAST.CDS.3152 | -
ACCOACL: Acetyl-CoA:carbon-dioxide ligase (ADP-forming) | Acetyl-CoA + Carboxybiotin-carboxyl-carrier protein → Holocarboxylase (biotin covalent bound to Lys residue of apoC) + Malonyl-CoA | cytosol | 6.4.1.2 | ERR2221217.contigs.RAST.CDS.827 and ERR2221217.contigs.RAST.CDS.826 | -
POR4: Pyruvate-flavodoxin oxidoreductase (EC 1.2.7.-) | Acetyl-CoA + Carbon dioxide + Reduced ferredoxin ⇌ Coenzyme A + Oxidized ferredoxin + proton + Pyruvate | cytosol | 1.2.7.1 | ERR2221217.contigs.RAST.CDS.883 | -
PFL: pyruvate formate lyase | Coenzyme A + Pyruvate → Acetyl-CoA + Formate | cytosol | 2.3.1.54 | (ERR2221217.contigs.RAST.CDS.153 or ERR2221217.contigs.RAST.CDS.2160) or ERR2221217.contigs.RAST.CDS.2161 | -
PTAr: phosphotransacetylase | Acetyl-CoA + hydrogenphosphate ⇌ Acetyl phosphate + Coenzyme A | cytosol | 2.3.1.8 | ERR2221217.contigs.RAST.CDS.1267 | -
ACKr: acetate kinase | Acetate + ATP ⇌ Acetyl phosphate + ADP | cytosol | 2.7.2.1 | ERR2221217.contigs.RAST.CDS.2593 | -
PYROX: pyruvate oxidase | proton + O2 + hydrogenphosphate + Pyruvate → Acetyl phosphate + Carbon dioxide + Hydrogen peroxide | cytosol | 1.2.3.3 | ERR2221217.contigs.RAST.CDS.2389 | -
ALCD19: alcohol dehydrogenase (glycerol) | D-Glyceraldehyde + proton + Nicotinamide adenine dinucleotide - reduced ⇌ Glycerol + Nicotinamide adenine dinucleotide | cytosol | 1.1.1.1 | ERR2221217.contigs.RAST.CDS.2424 or ERR2221217.contigs.RAST.CDS.1111 or ERR2221217.contigs.RAST.CDS.2324 or ERR2221217.contigs.RAST.CDS.3152 or ERR2221217.contigs.RAST.CDS.1253 | -
ALCD4: alcohol dehydrogenase (butanol) | butanol + Nicotinamide adenine dinucleotide ⇌ Butanal + proton + Nicotinamide adenine dinucleotide - reduced | cytosol | 1.1.1.- | unknown gene and ERR2221217.contigs.RAST.CDS.3409 | -
DHAPT: Dihydroxyacetone phosphotransferase | glycerone + Phosphoenolpyruvate → Dihydroxyacetone phosphate + Pyruvate | cytosol | 2.7.1.121 | ERR2221217.contigs.RAST.CDS.1472 or ERR2221217.contigs.RAST.CDS.1472 or ERR2221217.contigs.RAST.CDS.1474 or ERR2221217.contigs.RAST.CDS.1473 | -
MGSA: Methylglyoxal Synthase | Dihydroxyacetone phosphate → methylglyoxal + hydrogenphosphate | cytosol | 4.2.3.3 | ERR2221217.contigs.RAST.CDS.3318 | -
LGTHL: Lactoylglutathione Lyase | Reduced glutathione + methylglyoxal → (R)-S-lactoylglutathionate(1-) | cytosol | 4.4.1.5 | ERR2221217.contigs.RAST.CDS.293 | -
GLYOX: Hydroxyacylglutathione Hydrolase | Water + (R)-S-lactoylglutathionate(1-) → Reduced glutathione + proton + D-lactate | cytosol | 3.1.2.6 | ERR2221217.contigs.RAST.CDS.2415 | -
L_LACD: L-Lactate dehydrogenase, irreversible | 2 Ferricytochrome c + L-lactate → 2 Ferrocytochrome C + 2 proton + Pyruvate | cytosol | - | ERR2221217.contigs.RAST.CDS.2934 or ERR2221217.contigs.RAST.CDS.315 | -
L_LACD2: L-Lactate dehydrogenase (ubiquinone) | L-lactate + Ubiquinone-8 → Pyruvate + Ubiquinol-8 | cytosol | 1.1.2.3 | ERR2221217.contigs.RAST.CDS.2934 or ERR2221217.contigs.RAST.CDS.315 | -
L_LACD3: L-Lactate dehydrogenase (menaquinone) | L-lactate + Menaquinone 8 → Menaquinol 8 + Pyruvate | cytosol | 1.1.2.3 | ERR2221217.contigs.RAST.CDS.315 or ERR2221217.contigs.RAST.CDS.2934 | -